Pathway: Nucleocytoplasmic transport - Methanosarcina horonobensis
KEGG pathway mhor03013
Organism: Methanosarcina horonobensis (Prokaryotes > Archaea > Methanobacteriota > Methanosarcina)
Projected from a reference pathway through KEGG orthologs, so not all of it need apply to this organism.
Class: Genetic Information Processing > Translation

The exchange of molecules between the nucleus and cytoplasm is mediated through nuclear pore complexes (NPCs) embedded in the nuclear envelope. The NPC is composed of highly conserved, distinct structural modules: the inner pore ring, the cytoplasmic and nuclear rings as well as the cytoplasmic filaments and the nuclear basket. Nuclear transport receptors (e.g. importins and exportins) mediate translocation of cargos through the NPC. Cargo proteins harbouring a nuclear export signal (NES) bind to exportins and Ran-GTP to form an export complex in the nucleoplasm. Nuclear export of bulk mRNA is provided by the non-karyopherin transport proteins TAP-p15 in a Ran-GTP-independent manner. Several EJC factors are known to function in mRNA export.

Genes:
  MSHOH_1023: Translation elongation factor 1 alpha subunit [K03231]
  MSHOH_0730: NMD protein affecting ribosome stability and mRNA decay [K07562]
